Gut microbiome atlas model msp_1350: Phenylalanine, tyrosine and tryptophan biosynthesis
Organism: unclassified Prevotella (metagenomic species pangenome msp_1350)
18 reactions.
The model file names no subsystems; reactions are grouped by the subsystem or pathway that their identifiers have in BiGG, VMH, KEGG or MetaCyc, so a group may be only a fragment of its pathway.

reaction | equation | compartment | EC | gene rule | PMID
L-Serine hydro-lyase (adding indoleglycerol-phosphate) | L-Serine + indol -> H2O + L-Tryptophan | cytosol | 4.2.1.20 | - | -
L-Arogenate hydro-lyase (decarboxylating) | H+ + Pretyrosine -> H2O + CO2 + L-Phenylalanine | cytosol | 4.2.1.51, 4.2.1.91 | - | -
Phosphoenolpyruvate:D-erythrose-4-phosphate | H2O + Phosphoenolpyruvate + D-Erythrose4-phosphate -> Phosphate + H+ + DAHP | cytosol | 2.5.1.54, 4.1.2.15 | - | -
2-Dehydro-3-deoxy-D-arabino-heptonate 7-phosphate phosphate-lyase | DAHP -> Phosphate + H+ + 5-Dehydroquinate | cytosol | 4.2.3.4, 4.6.1.3 | - | -
3-Dehydroquinate hydro-lyase | 5-Dehydroquinate -> H2O + 3-Dehydroshikimate | cytosol | 4.2.1.10 | - | -
Shikimate:NADP+ 5-oxidoreductase | NADP + Shikimate <-> NADPH + H+ + 3-Dehydroshikimate | cytosol | 1.1.1.25, 1.1.1.282 | - | -
(1S,2R)-1-C-(indol-3-yl)glycerol 3-phosphate | Glyceraldehyde3-phosphate + indol -> Indoleglycerol phosphate | cytosol | 4.1.2.8, 4.2.1.20 | - | -
ATP:shikimate 3-phosphotransferase | ATP + Shikimate -> ADP + 3-phosphoshikimate | cytosol | 2.7.1.71 | - | -
Phosphoenolpyruvate:3-phosphoshikimate | Phosphoenolpyruvate + 3-phosphoshikimate <-> Phosphate + H+ + 5-O--1-Carboxyvinyl-3-phosphoshikimate | cytosol | 2.5.1.19 | - | -
5-O-(1-Carboxyvinyl)-3-phosphoshikimate phosphate-lyase | 5-O--1-Carboxyvinyl-3-phosphoshikimate -> Phosphate + H+ + Chorismate | cytosol | 4.2.3.5 | - | -
Chorismate pyruvate-lyase (amino-accepting) | NH3 + Chorismate -> H2O + Pyruvate + H+ + Anthranilate | cytosol | 4.1.3.27 | - | -
N-(5-Phospho-D-ribosyl)anthranilate:pyrophosphate | Anthranilate + PRPP -> PPi + N-5-phosphoribosyl-anthranilate | cytosol | 2.4.2.18 | - | -
N-(5-Phospho-beta-D-ribosyl)anthranilate ketol-isomerase | N-5-phosphoribosyl-anthranilate <-> 1-(2-carboxyphenylamino)-1-deoxyribulose 5-phosphate | cytosol | 5.3.1.24 | - | -
1-(2-Carboxyphenylamino)-1-deoxy-D-ribulose-5-phosphate | H+ + 1-(2-carboxyphenylamino)-1-deoxyribulose 5-phosphate -> H2O + CO2 + Indoleglycerol phosphate | cytosol | 4.1.1.48 | - | -
Chorismate pyruvate-lyase (amino-accepting) | L-Glutamine + Chorismate -> Pyruvate + L-Glutamate + H+ + Anthranilate | cytosol | 4.1.3.27 | - | -
Chorismate pyruvatemutase | Chorismate -> Prephenate | cytosol | 5.4.99.5 | - | -
Prephenate hydro-lyase (decarboxylating) | H+ + Prephenate -> H2O + CO2 + Phenylpyruvate | cytosol | 4.2.1.51, 4.2.1.91 | - | -
Prephenate:NAD+ oxidoreductase(decarboxylating) | NAD + Prephenate -> NADH + CO2 + p-hydroxyphenylpyruvate | cytosol | 1.3.1.12, 1.3.1.43, 1.3.1.52 | - | -